Organism: Dipodomys ordii. Proteins placed by automatic annotation (unreviewed entries).

Sub-pathway: CTP from cytidine
Step 1 of 3: uridine/cytidine kinase (EC 2.7.1.48). Genes: Uck1 (A0A1S3FJW7), Uck2 (A0A1S3FMN3), Uckl1 (A0A1S3GCS1)
  cytidine + ATP = CMP + ADP + H(+) [RHEA:24674]
  uridine + ATP = UMP + ADP + H(+) [RHEA:16825]

Pathway: CTP biosynthesis via salvage pathway (pyrimidine metabolism) in Dipodomys ordii.
